Organism: Oryza punctata. Proteins placed by automatic annotation (unreviewed entries).

Sub-pathway: L-cysteine from L-serine
Step 1 of 2: serine O-acetyltransferase (EC 2.3.1.30). Genes: OPUNC01G29030 (A0A0E0JND2), OPUNC05G21220 (A0A0E0L4Z0)
  L-serine + acetyl-CoA = O-acetyl-L-serine + CoA [RHEA:24560]

Not placed at a step:
Other members. Genes: OPUNC02G07030 (A0A0E0JX16), OPUNC03G02490 (A0A0E0K8F4)

Pathway: L-cysteine biosynthesis (amino-acid biosynthesis) in Oryza punctata.
